NAD biosynthesis in Methylotuvimicrobium alcaliphilum 20Z

Genome GCF_000968535.2 (Gammaproteobacteria); 7 of 9 orthologous groups present.

- NadB, Aspartate oxidase (COG0029; EC 1.4.3.16): MEALZ_RS02845 (WP_014147081.1, 535 aa)
  L-aspartate + O2 = iminosuccinate + H2O2
- NadA, Quinolinate synthase (COG0379; EC 2.5.1.72): MEALZ_RS10970 (WP_014148706.1, 365 aa)
  iminosuccinate + dihydroxyacetone phosphate = quinolinate + phosphate + 2 H2O + H(+)
- NadC, Nicotinate-nucleotide pyrophosphorylase (COG0157; EC 2.4.2.19): MEALZ_RS17545 (WP_014149993.1, 276 aa)
  nicotinate beta-D-ribonucleotide + CO2 + diphosphate = quinolinate + 5-phospho-alpha-D-ribose 1-diphosphate + 2 H(+)
- PncB, Nicotinate phosphoribosyltransferase (COG1488; EC 6.3.4.21): MEALZ_RS01785 (WP_014146872.1, 445 aa)
  5-phospho-alpha-D-ribose 1-diphosphate + nicotinate + ATP + H2O = nicotinate beta-D-ribonucleotide + ADP + phosphate + diphosphate
- NadD, Nicotinate mononucleotide adenylyltransferase (COG1057; EC 2.7.7.18): MEALZ_RS09050 (WP_014148325.1, 206 aa)
  nicotinate beta-D-ribonucleotide + ATP + H(+) = deamido-NAD(+) + diphosphate
- NadE, NAD+ synthase (COG0171; EC 6.3.1.5): MEALZ_RS04225 (WP_014147371.1, 539 aa)
  deamido-NAD(+) + NH4(+) + ATP = AMP + diphosphate + NAD(+) + H(+)
- PncC, Nicotinamide mononucleotide deamidase (COG1546; EC 3.5.1.42): MEALZ_RS05520 (WP_046061395.1, 154 aa)
  beta-nicotinamide D-ribonucleotide + H2O = nicotinate beta-D-ribonucleotide + NH4(+)
Not found in this genome: NadR (COG1056), NadR3 (COG3172)
